Pyrimidine biosynthesis in candidate division Kazan bacterium GW2011 GWA1 50 15

Genome GCA_001029795.1 (Other_Bacteria); 3 of 10 orthologous groups present.

- Adk, Adenylate kinase (COG0563; EC 2.7.4.3): VE98_C0001G0306 (AKM84763.1, 191 aa)
- Ndk, Nucleoside diphosphate kinase (COG0105; EC 2.7.4.6): VE98_C0001G0457 (AKM84911.1, 179 aa)
- PyrG, CTP synthase (UTP-ammonia lyase) (COG0504; EC 6.3.4.2): VE98_C0001G0276 (AKM84733.1, 552 aa)
Not found in this genome: PyrB (COG0540), PyrC (COG0418), AllB (COG0044), PyrD (COG0167), PyrE (COG0461), PyrF (COG0284), PyrH (COG0528)
